ABC transporters - Pseudoclavibacter triregionum
KEGG pathway psev02010
Organism: Pseudoclavibacter triregionum (Prokaryotes > Bacteria > Actinomycetota > Pseudoclavibacter)
Projected from a reference pathway through KEGG orthologs, so not all of it need apply to this organism.
Class: Environmental Information Processing > Membrane transport

The ATP-binding cassette (ABC) transporters form one of the largest known protein families, and are widespread in bacteria, archaea, and eukaryotes. They couple ATP hydrolysis to active transport of a wide variety of substrates such as ions, sugars, lipids, sterols, peptides, proteins, and drugs. The structure of a prokaryotic ABC transporter usually consists of three components; typically two integral membrane proteins each having six transmembrane segments, two peripheral proteins that bind and hydrolyze ATP, and a periplasmic (or lipoprotein) substrate-binding protein. Many of the genes for the three components form operons as in fact observed in many bacterial and archaeal genomes. On the other hand, in a typical eukaryotic ABC transporter, the membrane spanning protein and the ATP-binding protein are fused, forming a multi-domain protein with the membrane-spanning domain (MSD) and the nucleotide-binding domain (NBD).

Interactions and regulation (reference wiring, genes placed by orthology):
  Key: -> activation, -| inhibition, => induced expression, =| repressed expression, --- binding, -+- dissociation, ..> indirect effect, -/- lost interaction, ... state change.
  Orthophosphate is linked to the complex of pstB1 + pstA1 + pstC2 + pstS3 (relation type not given)
  L-Glutamine is linked to the complex of artM + yecS (relation type not given)
  Lipopolysaccharide is linked to the complex of tagH + tagG (relation type not given)
  Lipo-oligosaccharide is linked to the complex of drrA + USB125703_00968 [nodJ]/USB125703_00969 [nodJ] (relation type not given)
  Hemine is linked to the complex of bceA + USB125703_00107 [hrtB] (relation type not given)
  L-Glutamate is linked to the complex of glnQ + glnP + glnM + glnH (relation type not given)
  Maltose/Maltodextrin is linked to sugC (relation type not given)
  Galactose oligosaccharide/Cyclomaltodextrin/Maltodextrin is linked to sugC (relation type not given)
  Melibiose/Raffinose/Isomaltotriose is linked to sugC (relation type not given)
  Mannitol/D-Sorbitol is linked to sugC (relation type not given)
  D-Methionine is linked to the complex of metN2 + metI + metQ (relation type not given)
  Sucrose/Maltose/alpha,alpha-Trehalose is linked to sugC (relation type not given)
  Oligopeptide is linked to gsiA_2 (relation type not given)
  Dipeptide/Heme/5-Aminolevulinate is linked to USB125703_01654 [dppF] (relation type not given)
  Cellobiose is linked to sugC (relation type not given)
  alpha-1,5-L-Arabinobiose/alpha-1,5-L-Arabinotriose/alpha-1,5-L-Arabinotetraose is linked to sugC (relation type not given)
  Chitobiose is linked to sugC (relation type not given)
  D-Glucose/D-Mannose is linked to sugC (relation type not given)
  Adenosine/Inosine/Uridine is linked to the complex of tmpC_1/tmpC_2 + USB125703_01007 [nupC] + xylG + frcC (relation type not given)
  Biotin is linked to bioY (relation type not given)
  Biotin is linked to the complex of ykoC_1/ykoC_2 + bioY (relation type not given)

Genes:
  sugC (USB125703_00809): Trehalose import ATP-binding protein SugC [K10112; EC 7.5.2.-]
  tmpC_1 (USB125703_01003): Membrane lipoprotein TmpC [K07335]
  tmpC_2 (USB125703_01004): Membrane lipoprotein TmpC [K07335]
  frcC (USB125703_01006): Fructose import permease protein FrcC [K23535]
  USB125703_01007: hypothetical protein [K23536]
  xylG (USB125703_01005): Xylose import ATP-binding protein XylG [K23537]
  pstS3 (USB125703_00323): Phosphate-binding protein PstS3 [K02040]
  pstC2 (USB125703_00324): Phosphate transport system permease protein PstC 2 [K02037]
  pstA1 (USB125703_00325): Phosphate transport system permease protein PstA 1 [K02038]
  pstB1 (USB125703_00326): Phosphate import ATP-binding protein PstB 1 [K02036; EC 7.3.2.1]
  yecS (USB125703_01263): L-cystine transport system permease protein YecS [K10036, K10037]
  artM (USB125703_01264): Arginine transport ATP-binding protein ArtM [K10038; EC 7.4.2.1]
  glnH (USB125703_02105): ABC transporter glutamine-binding protein GlnH [K10005]
  glnM (USB125703_02104): putative glutamine ABC transporter permease protein GlnM [K10006]
  glnP (USB125703_02103): putative glutamine ABC transporter permease protein GlnP [K10007]
  glnQ (USB125703_02106): Glutamine transport ATP-binding protein GlnQ [K10008; EC 7.4.2.1]
  metQ (USB125703_00743): D-methionine-binding lipoprotein MetQ [K02073]
  metI (USB125703_00745): D-methionine transport system permease protein MetI [K02072]
  metN2 (USB125703_00744): Methionine import ATP-binding protein MetN 2 [K02071]
  gsiA_2 (USB125703_01428): Glutathione import ATP-binding protein GsiA [K10823, K15583]
  USB125703_01654: putative ABC transporter ATP-binding protein [K12372]
  bioY (USB125703_01871): Biotin transporter BioY [K03523]
  ykoC_1 (USB125703_00155): Putative HMP/thiamine permease protein YkoC [K16785]
  ykoC_2 (USB125703_00407): Putative HMP/thiamine permease protein YkoC [K16785]
  tagG (USB125703_01052): Teichoic acid translocation permease protein TagG [K09690]
  tagH (USB125703_01053): Teichoic acids export ATP-binding protein TagH [K09691; EC 7.5.2.14]
  USB125703_00968: hypothetical protein [K09694]
  USB125703_00969: hypothetical protein [K09694]
  drrA (USB125703_00967): Daunorubicin/doxorubicin resistance ATP-binding protein DrrA [K09695]
  USB125703_00107: hypothetical protein [K09813]
  bceA (USB125703_00106): Bacitracin export ATP-binding protein BceA [K09814; EC 7.6.2.-]
  ftsX (USB125703_01523): Cell division protein FtsX [K09811]
  ftsE (USB125703_01522): Cell division ATP-binding protein FtsE [K09812]
  USB125703_01021: putative ABC transporter ATP-binding protein [K18887]
  USB125703_01022: putative ABC transporter ATP-binding protein [K18888]
  USB125703_00028: putative ABC transporter ATP-binding protein [K16014]
  cydD (USB125703_00029): ATP-binding/permease protein CydD [K16014]
